Transport, periplasmatic in Neisseria sicca VK64
Subsystem of AGORA2 Neisseria sicca VK64, a genome-scale metabolic model of Neisseria sicca VK64, version 2.01. It holds 228 reactions.
Reactions are grouped by the subsystem they have in other AGORA2 strains.

1. meso-2,6-Diaminoheptanedioate diffusion extracellular to periplasm
   meso-2,6-Diaminoheptanedioate [extracellular] ⇌ meso-2,6-Diaminoheptanedioate [periplasm]

2. M-diaminopimelic acid ABC transport, periplasmatic
   meso-2,6-Diaminoheptanedioate [periplasm] + ATP [cytoplasm] + Water [cytoplasm] → meso-2,6-Diaminoheptanedioate [cytoplasm] + ADP [cytoplasm] + proton [cytoplasm] + hydrogenphosphate [cytoplasm]

3. 7-Aminoclonazepam diffusion extracellular to periplasm
   7-Aminoclonazepam [extracellular] ⇌ 7-Aminoclonazepam [periplasm]

4. 7-Aminoclonazepam transport, reversible, hypothetical reaction, periplasmatic
   7-Aminoclonazepam [periplasm] ⇌ 7-Aminoclonazepam [cytoplasm]

5. acetaldehyde diffusion extracellular to periplasm
   Acetaldehyde [extracellular] ⇌ Acetaldehyde [periplasm]

6. Acetaldehyde Reversible Transport, periplasmatic
   Acetaldehyde [periplasm] ⇌ Acetaldehyde [cytoplasm]

7. N-acetyl-D-glucosamine diffusion extracellular to periplasm
   N-acetyl-D-glucosamine [extracellular] ⇌ N-acetyl-D-glucosamine [periplasm]

8. N-Acetyl-D-glucosamine transport via PEP:Pyr PTS, periplasmatic
   N-acetyl-D-glucosamine [periplasm] + Phosphoenolpyruvate [cytoplasm] → N-acetyl-D-glucosamine 6-phosphate(2-) [cytoplasm] + Pyruvate [cytoplasm]

9. acetate diffusion extracellular to periplasm
   Acetate [extracellular] ⇌ Acetate [periplasm]

10. acetate transporter, periplasmatic
   Acetate [periplasm] ⇌ Acetate [cytoplasm]

11. 2-Oxoglutarate diffusion extracellular to periplasm
   2-Oxoglutarate [extracellular] ⇌ 2-Oxoglutarate [periplasm]

12. 2-oxoglutarate reversible transport via symport, periplasmatic
   2-Oxoglutarate [periplasm] + proton [periplasm] ⇌ 2-Oxoglutarate [cytoplasm] + proton [cytoplasm]

13. L-alanyl-L-aspartate diffusion extracellular to periplasm
   L-alanyl-L-aspartate [extracellular] ⇌ L-alanyl-L-aspartate [periplasm]

14. L-alanyl-L-aspartate transport via ABC system, periplasmatic
   L-alanyl-L-aspartate [periplasm] + ATP [cytoplasm] + Water [cytoplasm] → ADP [cytoplasm] + L-alanyl-L-aspartate [cytoplasm] + proton [cytoplasm] + hydrogenphosphate [cytoplasm]

15. L-alanyl-L-glutamine diffusion extracellular to periplasm
   L-alanyl-L-glutamine [extracellular] ⇌ L-alanyl-L-glutamine [periplasm]

16. L-alanyl-L-glutamine transport via ABC system, periplasmatic
   L-alanyl-L-glutamine [periplasm] + ATP [cytoplasm] + Water [cytoplasm] → ADP [cytoplasm] + L-alanyl-L-glutamine [cytoplasm] + proton [cytoplasm] + hydrogenphosphate [cytoplasm]

17. L-alanyl-L-glutamate diffusion extracellular to periplasm
   L-alanyl-L-glutamate [extracellular] ⇌ L-alanyl-L-glutamate [periplasm]

18. L-alanyl-L-glutamate transport via ABC system, periplasmatic
   L-alanyl-L-glutamate [periplasm] + ATP [cytoplasm] + Water [cytoplasm] → ADP [cytoplasm] + L-alanyl-L-glutamate [cytoplasm] + proton [cytoplasm] + hydrogenphosphate [cytoplasm]

19. L-alanylglycine diffusion extracellular to periplasm
   L-alanylglycine [extracellular] ⇌ L-alanylglycine [periplasm]

20. L-alanylglycine transport via ABC system, periplasmatic
   L-alanylglycine [periplasm] + ATP [cytoplasm] + Water [cytoplasm] → ADP [cytoplasm] + L-alanylglycine [cytoplasm] + proton [cytoplasm] + hydrogenphosphate [cytoplasm]

21. L-alanyl-L-histidine diffusion extracellular to periplasm
   L-alanyl-L-histidine [extracellular] ⇌ L-alanyl-L-histidine [periplasm]

22. L-alanyl-L-histidine transport via ABC system, periplasmatic
   L-alanyl-L-histidine [periplasm] + ATP [cytoplasm] + Water [cytoplasm] → ADP [cytoplasm] + L-alanyl-L-histidine [cytoplasm] + proton [cytoplasm] + hydrogenphosphate [cytoplasm]

23. L-alanyl-L-leucine diffusion extracellular to periplasm
   L-alanyl-L-leucine [extracellular] ⇌ L-alanyl-L-leucine [periplasm]

24. L-alanyl-L-leucine transport via ABC system, periplasmatic
   L-alanyl-L-leucine [periplasm] + ATP [cytoplasm] + Water [cytoplasm] → ADP [cytoplasm] + L-alanyl-L-leucine [cytoplasm] + proton [cytoplasm] + hydrogenphosphate [cytoplasm]

25. L-alanyl-L-threonine diffusion extracellular to periplasm
   L-alanyl-L-threonine [extracellular] ⇌ L-alanyl-L-threonine [periplasm]

26. L-alanyl-L-threonine transport via ABC system, periplasmatic
   L-alanyl-L-threonine [periplasm] + ATP [cytoplasm] + Water [cytoplasm] → ADP [cytoplasm] + L-alanyl-L-threonine [cytoplasm] + proton [cytoplasm] + hydrogenphosphate [cytoplasm]

27. L-alanine diffusion extracellular to periplasm
   L-alanine [extracellular] ⇌ L-alanine [periplasm]

28. Alanine-Sodium symporter, periplasmatic
   L-alanine [periplasm] + Sodium [periplasm] ⇌ L-alanine [cytoplasm] + Sodium [cytoplasm]

29. 7-Amino Nitrozepam diffusion extracellular to periplasm
   7-Amino Nitrozepam [extracellular] ⇌ 7-Amino Nitrozepam [periplasm]

30. 7-Amino Nitrozepam transport, reversible, hypothetical reaction, periplasmatic
   7-Amino Nitrozepam [periplasm] ⇌ 7-Amino Nitrozepam [cytoplasm]

31. Arbutin diffusion extracellular to periplasm
   Arbutin [extracellular] ⇌ Arbutin [periplasm]

32. arbutin transport via PEP:Pyr PTS, periplasmatic
   Arbutin [periplasm] + Phosphoenolpyruvate [cytoplasm] → Arbutin 6-phosphate [cytoplasm] + Pyruvate [cytoplasm]

33. L-asparagine diffusion extracellular to periplasm
   L-asparagine [extracellular] ⇌ L-asparagine [periplasm]

34. L-asparagine reversible transport via proton symport, periplasmatic
   L-asparagine [periplasm] + proton [periplasm] ⇌ L-asparagine [cytoplasm] + proton [cytoplasm]

35. L-aspartate diffusion extracellular to periplasm
   L-aspartate [extracellular] ⇌ L-aspartate [periplasm]

36. L-aspartate reversible transport via proton symport, periplasmatic
   L-aspartate [periplasm] + proton [periplasm] ⇌ L-aspartate [cytoplasm] + proton [cytoplasm]

37. calcium(2+) diffusion extracellular to periplasm, EC 3.6.3.8
   calcium(2+) [extracellular] ⇌ calcium(2+) [periplasm]

38. Calcium transport via proton antiport, irreversible, periplasmatic
   calcium(2+) [periplasm] + proton [cytoplasm] → calcium(2+) [cytoplasm] + proton [periplasm]

39. Cadmium diffusion extracellular to periplasm
   Cadmium [extracellular] ⇌ Cadmium [periplasm]

40. cadmium transport out via antiport, reversible, periplasmatic
   Cadmium [cytoplasm] + proton [periplasm] + potassium [periplasm] ⇌ Cadmium [periplasm] + proton [cytoplasm] + potassium [cytoplasm]

41. potassium transport via uniport reversible (facilitated diffusion), periplasmatic
   potassium [periplasm] ⇌ potassium [cytoplasm]

42. potassium proton antiporter irreversible, periplasmatic
   proton [periplasm] + potassium [cytoplasm] → proton [cytoplasm] + potassium [periplasm]

43. potassium diffusion extracellular to periplasm
   potassium [extracellular] ⇌ potassium [periplasm]

44. ZN2t4, periplasmatic
   proton [periplasm] + potassium [periplasm] + Zinc [cytoplasm] ⇌ proton [cytoplasm] + potassium [cytoplasm] + Zinc [periplasm]

45. Zinc diffusion extracellular to periplasm
   Zinc [extracellular] ⇌ Zinc [periplasm]

46. zinc transport via ABC system, periplasmatic, EC 3.6.3.5
   ATP [cytoplasm] + Water [cytoplasm] + Zinc [periplasm] → ADP [cytoplasm] + proton [cytoplasm] + hydrogenphosphate [cytoplasm] + Zinc [cytoplasm]

47. L-cysteinylglycine diffusion extracellular to periplasm
   L-cysteinylglycine [extracellular] ⇌ L-cysteinylglycine [periplasm]

48. L-cysteinylglycine transport via ABC system, periplasmatic
   ATP [cytoplasm] + L-cysteinylglycine [periplasm] + Water [cytoplasm] → ADP [cytoplasm] + L-cysteinylglycine [cytoplasm] + proton [cytoplasm] + hydrogenphosphate [cytoplasm]

49. Chloramphenicol diffusion extracellular to periplasm
   Chloramphenicol [extracellular] ⇌ Chloramphenicol [periplasm]

50. Chloramphenicol transport, reversible, hypothetical reaction, periplasmatic
   Chloramphenicol [periplasm] ⇌ Chloramphenicol [cytoplasm]

51. Choline diffusion extracellular to periplasm
   Choline [extracellular] ⇌ Choline [periplasm]

52. choline transport via proton symport, reversible, periplasmatic
   Choline [periplasm] + proton [periplasm] ⇌ Choline [cytoplasm] + proton [cytoplasm]

53. Citrate diffusion extracellular to periplasm
   Citrate [extracellular] ⇌ Citrate [periplasm]

54. iron (III) dicitrate transport via ABC system, periplasmatic
   ATP [cytoplasm] + 2 Citrate [periplasm] + Fe3+ [periplasm] + Water [cytoplasm] → ADP [cytoplasm] + 2 Citrate [cytoplasm] + Fe3+ [cytoplasm] + proton [cytoplasm] + hydrogenphosphate [cytoplasm]

55. Chloride diffusion extracellular to periplasm
   Chloride [extracellular] ⇌ Chloride [periplasm]

56. Major Facilitator(MFS) TCDB:2.A.1.14.6, periplasmatic
   Chloride [periplasm] ⇌ Chloride [cytoplasm]

57. carbon dioxide diffusion extracellular to periplasm
   Carbon dioxide [extracellular] ⇌ Carbon dioxide [periplasm]

58. CO2 Transporter via Diffusion, periplasmatic
   Carbon dioxide [periplasm] ⇌ Carbon dioxide [cytoplasm]

59. Co2+ diffusion extracellular to periplasm
   Co2+ [extracellular] ⇌ Co2+ [periplasm]

60. cobalt transport in/out via permease (no H+), periplasmatic
   Co2+ [cytoplasm] ⇌ Co2+ [periplasm]

61. Cu2+ diffusion extracellular to periplasm
   Cu2+ [extracellular] ⇌ Cu2+ [periplasm]

62. Copper transport via ABC system, periplasmatic
   ATP [cytoplasm] + Cu2+ [periplasm] + Water [cytoplasm] → ADP [cytoplasm] + Cu2+ [cytoplasm] + proton [cytoplasm] + hydrogenphosphate [cytoplasm]

63. Copper export via ATPase, periplasmatic
   ATP [cytoplasm] + Cu2+ [cytoplasm] + Water [cytoplasm] → ADP [cytoplasm] + Cu2+ [periplasm] + proton [cytoplasm] + hydrogenphosphate [cytoplasm]

64. Clonazepam diffusion extracellular to periplasm
   Clonazepam [extracellular] ⇌ Clonazepam [periplasm]

65. Clonazepam transport, reversible, hypothetical reaction, periplasmatic
   Clonazepam [periplasm] ⇌ Clonazepam [cytoplasm]

66. ethanol diffusion extracellular to periplasm
   Ethanol [extracellular] ⇌ Ethanol [periplasm]

67. ethanol reversible transport via proton symport, periplasmatic
   Ethanol [periplasm] + proton [periplasm] ⇌ Ethanol [cytoplasm] + proton [cytoplasm]

68. Fe2+ diffusion extracellular to periplasm
   Fe2+ [extracellular] ⇌ Fe2+ [periplasm]

69. iron (II) transport via ABC system, periplasmatic
   ATP [cytoplasm] + Fe2+ [periplasm] + Water [cytoplasm] → ADP [cytoplasm] + Fe2+ [cytoplasm] + proton [cytoplasm] + hydrogenphosphate [cytoplasm]

70. Fe3+ diffusion extracellular to periplasm
   Fe3+ [extracellular] ⇌ Fe3+ [periplasm]

71. iron (III) transport via ABC system, periplasmatic, EC 3.6.3.30
   ATP [cytoplasm] + Fe3+ [periplasm] + Water [cytoplasm] → ADP [cytoplasm] + Fe3+ [cytoplasm] + proton [cytoplasm] + hydrogenphosphate [cytoplasm]

72. iron III transport, periplasmatic
   Fe3+ [periplasm] → Fe3+ [cytoplasm]

73. Ferrichrome diffusion extracellular to periplasm
   Ferrichrome [extracellular] ⇌ Ferrichrome [periplasm]

74. Ferrichrome transport via ABC module, periplasmatic, EC 3.6.3.34
   ATP [cytoplasm] + Ferrichrome [periplasm] + Water [cytoplasm] → ADP [cytoplasm] + Ferrichrome [cytoplasm] + proton [cytoplasm] + hydrogenphosphate [cytoplasm]

75. Formate diffusion extracellular to periplasm
   Formate [extracellular] ⇌ Formate [periplasm]

76. formate transport in via proton symport, periplasmatic
   Formate [periplasm] + proton [periplasm] ⇌ Formate [cytoplasm] + proton [cytoplasm]

77. D-Fructose diffusion extracellular to periplasm
   D-Fructose [extracellular] ⇌ D-Fructose [periplasm]

78. D-fructose transport via PEP:Pyr PTS, periplasmatic
   D-Fructose [periplasm] + Phosphoenolpyruvate [cytoplasm] → D-Fructose 1-phosphate [cytoplasm] + Pyruvate [cytoplasm]

79. Fumarate diffusion extracellular to periplasm
   Fumarate [extracellular] ⇌ Fumarate [periplasm]

80. fumarate reversible transport via symport, periplasmatic
   Fumarate [periplasm] + proton [periplasm] ⇌ Fumarate [cytoplasm] + proton [cytoplasm]

81. galactitol diffusion extracellular to periplasm
   galactitol [extracellular] ⇌ galactitol [periplasm]

82. Galactitol transport via PEP:Pyr PTS, periplasmatic
   galactitol [periplasm] + Phosphoenolpyruvate [cytoplasm] → Galactitol 1-phosphate [cytoplasm] + Pyruvate [cytoplasm]

83. D-Galactose diffusion extracellular to periplasm
   D-Galactose [extracellular] ⇌ D-Galactose [periplasm]

84. D-Galactose Transport via Proton Symport, periplasmatic
   D-Galactose [periplasm] + 2 proton [periplasm] ⇌ D-Galactose [cytoplasm] + 2 proton [cytoplasm]

85. D-Glucosamine diffusion extracellular to periplasm
   D-Glucosamine [extracellular] ⇌ D-Glucosamine [periplasm]

86. D-glucosamine transport via PEP:Pyr PTS, periplasmatic
   D-Glucosamine [periplasm] + Phosphoenolpyruvate [cytoplasm] → D-Glucosamine 6-phosphate [cytoplasm] + Pyruvate [cytoplasm]

87. glycolaldehyde diffusion extracellular to periplasm
   glycolaldehyde [extracellular] ⇌ glycolaldehyde [periplasm]

88. Glycoaldehydye reversible transport, periplasmatic
   glycolaldehyde [periplasm] ⇌ glycolaldehyde [cytoplasm]

89. D-glucose diffusion extracellular to periplasm
   D-glucose [extracellular] ⇌ D-glucose [periplasm]

90. D-glucose transport via ABC system, periplasmatic, EC 3.6.3.17
   ATP [cytoplasm] + D-glucose [periplasm] + Water [cytoplasm] → ADP [cytoplasm] + D-glucose [cytoplasm] + proton [cytoplasm] + hydrogenphosphate [cytoplasm]

91. D-glucose transport via PEP:Pyr PTS, periplasmatic
   D-glucose [periplasm] + Phosphoenolpyruvate [cytoplasm] → D-Glucose 6-phosphate [cytoplasm] + Pyruvate [cytoplasm]

92. D-glucose transport in via proton symport, periplasmatic
   D-glucose [periplasm] + proton [periplasm] → D-glucose [cytoplasm] + proton [cytoplasm]

93. L-glutamine diffusion extracellular to periplasm
   L-glutamine [extracellular] ⇌ L-glutamine [periplasm]

94. L-glutamine transport via ABC system, periplasmatic, EC 3.6.3.21
   ATP [cytoplasm] + L-glutamine [periplasm] + Water [cytoplasm] → ADP [cytoplasm] + L-glutamine [cytoplasm] + proton [cytoplasm] + hydrogenphosphate [cytoplasm]

95. L-glutamate diffusion extracellular to periplasm
   L-glutamate [extracellular] ⇌ L-glutamate [periplasm]

96. Na+/glutamate symport (reversible), periplasmatic
   L-glutamate [periplasm] + Sodium [periplasm] ⇌ L-glutamate [cytoplasm] + Sodium [cytoplasm]

97. Glycyl-L-asparagine diffusion extracellular to periplasm
   Glycyl-L-asparagine [extracellular] ⇌ Glycyl-L-asparagine [periplasm]

98. Glycyl-L-asparagine transport via ABC system, periplasmatic
   ATP [cytoplasm] + Glycyl-L-asparagine [periplasm] + Water [cytoplasm] → ADP [cytoplasm] + Glycyl-L-asparagine [cytoplasm] + proton [cytoplasm] + hydrogenphosphate [cytoplasm]

99. Glycyl-L-aspartate diffusion extracellular to periplasm
   Glycyl-L-aspartate [extracellular] ⇌ Glycyl-L-aspartate [periplasm]

100. Glycyl-L-aspartate transport via ABC system, periplasmatic
   ATP [cytoplasm] + Glycyl-L-aspartate [periplasm] + Water [cytoplasm] → ADP [cytoplasm] + Glycyl-L-aspartate [cytoplasm] + proton [cytoplasm] + hydrogenphosphate [cytoplasm]

101. glycine betaine diffusion extracellular to periplasm
   glycine betaine [extracellular] ⇌ glycine betaine [periplasm]

102. Glycine betaine transport via ABC system, periplasmatic
   ATP [cytoplasm] + glycine betaine [periplasm] + Water [cytoplasm] → ADP [cytoplasm] + glycine betaine [cytoplasm] + proton [cytoplasm] + hydrogenphosphate [cytoplasm]

103. Gly-Cys diffusion extracellular to periplasm
   Gly-Cys [extracellular] ⇌ Gly-Cys [periplasm]

104. Gly-Cys ABC transporter, periplasmatic
   ATP [cytoplasm] + Gly-Cys [periplasm] + Water [cytoplasm] → ADP [cytoplasm] + Gly-Cys [cytoplasm] + proton [cytoplasm] + hydrogenphosphate [cytoplasm]

105. Glycyl-L-glutamine diffusion extracellular to periplasm
   Glycyl-L-glutamine [extracellular] ⇌ Glycyl-L-glutamine [periplasm]

106. Glycyl-L-glutamine transport via ABC system, periplasmatic
   ATP [cytoplasm] + Glycyl-L-glutamine [periplasm] + Water [cytoplasm] → ADP [cytoplasm] + Glycyl-L-glutamine [cytoplasm] + proton [cytoplasm] + hydrogenphosphate [cytoplasm]

107. Glycyl-L-glutamate diffusion extracellular to periplasm
   Glycyl-L-glutamate [extracellular] ⇌ Glycyl-L-glutamate [periplasm]

108. Glycyl-L-glutamate transport via ABC system, periplasmatic
   ATP [cytoplasm] + Glycyl-L-glutamate [periplasm] + Water [cytoplasm] → ADP [cytoplasm] + Glycyl-L-glutamate [cytoplasm] + proton [cytoplasm] + hydrogenphosphate [cytoplasm]

109. Glycylleucine diffusion extracellular to periplasm
   Glycylleucine [extracellular] ⇌ Glycylleucine [periplasm]

110. Transport of Glycylleucine by the Apical Pept1 Amino Acid Transporters, periplasmatic
   Glycylleucine [periplasm] + proton [periplasm] → Glycylleucine [cytoplasm] + proton [cytoplasm]

111. Glycyl-L-methionine diffusion extracellular to periplasm
   Glycyl-L-methionine [extracellular] ⇌ Glycyl-L-methionine [periplasm]

112. Glycyl-L-methionine transport via ABC system, periplasmatic
   ATP [cytoplasm] + Glycyl-L-methionine [periplasm] + Water [cytoplasm] → ADP [cytoplasm] + Glycyl-L-methionine [cytoplasm] + proton [cytoplasm] + hydrogenphosphate [cytoplasm]

113. Glycylphenylalanine diffusion extracellular to periplasm
   Glycylphenylalanine [extracellular] ⇌ Glycylphenylalanine [periplasm]

114. Glycyl-L-phenylalanine transport via ABC system, periplasmatic
   ATP [cytoplasm] + Glycylphenylalanine [periplasm] + Water [cytoplasm] → ADP [cytoplasm] + Glycylphenylalanine [cytoplasm] + proton [cytoplasm] + hydrogenphosphate [cytoplasm]

115. Glycylproline diffusion extracellular to periplasm
   Glycylproline [extracellular] ⇌ Glycylproline [periplasm]

116. Glycyl-L-proline transport via ABC system, periplasmatic
   ATP [cytoplasm] + Glycylproline [periplasm] + Water [cytoplasm] → ADP [cytoplasm] + Glycylproline [cytoplasm] + proton [cytoplasm] + hydrogenphosphate [cytoplasm]

117. Glycyl-L-tyrosine diffusion extracellular to periplasm
   Glycyl-L-tyrosine [extracellular] ⇌ Glycyl-L-tyrosine [periplasm]

118. Glycyl-L-tyrosine transport via ABC system, periplasmatic
   ATP [cytoplasm] + Glycyl-L-tyrosine [periplasm] + Water [cytoplasm] → ADP [cytoplasm] + Glycyl-L-tyrosine [cytoplasm] + proton [cytoplasm] + hydrogenphosphate [cytoplasm]

119. Glycine diffusion extracellular to periplasm
   Glycine [extracellular] ⇌ Glycine [periplasm]

120. glycine reversible transport via sodium symport, periplasmatic
   Glycine [periplasm] + Sodium [periplasm] ⇌ Glycine [cytoplasm] + Sodium [cytoplasm]

121. Water diffusion extracellular to periplasm
   Water [extracellular] ⇌ Water [periplasm]

122. H2O Transport via Diffusion, periplasmatic
   Water [periplasm] ⇌ Water [cytoplasm]

123. Hexadecanoate (n-C16:0) diffusion extracellular to periplasm
   Hexadecanoate (n-C16:0) [extracellular] ⇌ Hexadecanoate (n-C16:0) [periplasm]

124. Hexadecanoate transport via proton symport, periplasmatic
   proton [periplasm] + Hexadecanoate (n-C16:0) [periplasm] → proton [cytoplasm] + Hexadecanoate (n-C16:0) [cytoplasm]

125. L-histidine diffusion extracellular to periplasm
   L-histidine [extracellular] ⇌ L-histidine [periplasm]

126. L-histidine reversible transport via proton symport, periplasmatic
   proton [periplasm] + L-histidine [periplasm] ⇌ proton [cytoplasm] + L-histidine [cytoplasm]

127. Hypoxanthine diffusion extracellular to periplasm
   Hypoxanthine [extracellular] ⇌ Hypoxanthine [periplasm]

128. Hypoxanthine Transport, periplasmatic
   Hypoxanthine [periplasm] ⇌ Hypoxanthine [cytoplasm]

129. proton diffusion extracellular to periplasm
   proton [extracellular] ⇌ proton [periplasm]

130. L-isoleucine diffusion extracellular to periplasm
   L-isoleucine [extracellular] ⇌ L-isoleucine [periplasm]

131. L-isoleucine reversible transport via proton symport, periplasmatic
   proton [periplasm] + L-isoleucine [periplasm] ⇌ proton [cytoplasm] + L-isoleucine [cytoplasm]

132. D-lactate diffusion extracellular to periplasm
   D-lactate [extracellular] ⇌ D-lactate [periplasm]

133. D-Lactate Transport via Proton Symport, periplasmatic
   proton [periplasm] + D-lactate [periplasm] ⇌ proton [cytoplasm] + D-lactate [cytoplasm]

134. L-lactate diffusion extracellular to periplasm
   L-lactate [extracellular] ⇌ L-lactate [periplasm]

135. L-Lactate Reversible Transport via Proton Symport, periplasmatic
   proton [periplasm] + L-lactate [periplasm] ⇌ proton [cytoplasm] + L-lactate [cytoplasm]

136. L-leucine diffusion extracellular to periplasm
   L-leucine [extracellular] ⇌ L-leucine [periplasm]

137. L-leucine reversible transport via proton symport, periplasmatic
   proton [periplasm] + L-leucine [periplasm] ⇌ proton [cytoplasm] + L-leucine [cytoplasm]

138. Maltose diffusion extracellular to periplasm
   Maltose [extracellular] ⇌ Maltose [periplasm]

139. maltose transport via ABC system, periplasmatic, EC 3.6.3.19
   ATP [cytoplasm] + Water [cytoplasm] + Maltose [periplasm] → ADP [cytoplasm] + proton [cytoplasm] + Maltose [cytoplasm] + hydrogenphosphate [cytoplasm]

140. maltose transport via PEP:Pyr PTS, periplasmatic
   Maltose [periplasm] + Phosphoenolpyruvate [cytoplasm] → Maltose 6-phosphate [cytoplasm] + Pyruvate [cytoplasm]

141. (S)-malate(2-) diffusion extracellular to periplasm
   L-malate [extracellular] ⇌ L-malate [periplasm]

142. na1[c]/malate symporter, periplasmatic
   L-malate [periplasm] + Sodium [periplasm] ⇌ L-malate [cytoplasm] + Sodium [cytoplasm]

143. L-malate reversible transport via proton symport, periplasmatic
   proton [periplasm] + L-malate [periplasm] ⇌ proton [cytoplasm] + L-malate [cytoplasm]

144. D-Mannose diffusion extracellular to periplasm
   D-Mannose [extracellular] ⇌ D-Mannose [periplasm]

145. D-mannose transport via PEP:Pyr PTS, periplasmatic
   D-Mannose [periplasm] + Phosphoenolpyruvate [cytoplasm] → D-Mannose 6-phosphate [cytoplasm] + Pyruvate [cytoplasm]

146. L-methionyl-L-alanine diffusion extracellular to periplasm
   L-methionyl-L-alanine [extracellular] ⇌ L-methionyl-L-alanine [periplasm]

147. L-methionyl-L-alanine transport via ABC system, periplasmatic
   ATP [cytoplasm] + Water [cytoplasm] + L-methionyl-L-alanine [periplasm] → ADP [cytoplasm] + proton [cytoplasm] + L-methionyl-L-alanine [cytoplasm] + hydrogenphosphate [cytoplasm]

148. L-methionine-R-sulfoxide diffusion extracellular to periplasm
   L-methionine-R-sulfoxide [extracellular] ⇌ L-methionine-R-sulfoxide [periplasm]

149. L-methionine R-oxide transport via ABC system, periplasmatic
   ATP [cytoplasm] + Water [cytoplasm] + L-methionine-R-sulfoxide [periplasm] → ADP [cytoplasm] + proton [cytoplasm] + L-methionine-R-sulfoxide [cytoplasm] + hydrogenphosphate [cytoplasm]

150. L-Methionine Sulfoxide diffusion extracellular to periplasm
   L-Methionine Sulfoxide [extracellular] ⇌ L-Methionine Sulfoxide [periplasm]

151. L-methionine S-oxide transport via ABC system, periplasmatic
   ATP [cytoplasm] + Water [cytoplasm] + L-Methionine Sulfoxide [periplasm] → ADP [cytoplasm] + proton [cytoplasm] + L-Methionine Sulfoxide [cytoplasm] + hydrogenphosphate [cytoplasm]

152. D-Methionine diffusion extracellular to periplasm
   D-Methionine [extracellular] ⇌ D-Methionine [periplasm]

153. D-methionine transport via ABC system, periplasmatic
   ATP [cytoplasm] + Water [cytoplasm] + D-Methionine [periplasm] → ADP [cytoplasm] + proton [cytoplasm] + D-Methionine [cytoplasm] + hydrogenphosphate [cytoplasm]

154. L-methionine diffusion extracellular to periplasm
   L-methionine [extracellular] ⇌ L-methionine [periplasm]

155. L-methionine transport via ABC system, periplasmatic
   ATP [cytoplasm] + Water [cytoplasm] + L-methionine [periplasm] → ADP [cytoplasm] + proton [cytoplasm] + L-methionine [cytoplasm] + hydrogenphosphate [cytoplasm]

156. magnesium diffusion extracellular to periplasm
   magnesium [extracellular] ⇌ magnesium [periplasm]

157. magnesium transport via ABC system, periplasmatic
   ATP [cytoplasm] + Water [cytoplasm] + magnesium [periplasm] → ADP [cytoplasm] + proton [cytoplasm] + magnesium [cytoplasm] + hydrogenphosphate [cytoplasm]

158. magnesium transport in/out via permease (no H+), periplasmatic
   magnesium [cytoplasm] ⇌ magnesium [periplasm]

159. Mn2+ diffusion extracellular to periplasm
   Mn2+ [extracellular] ⇌ Mn2+ [periplasm]

160. manganese transport in via proton symport, periplasmatic
   proton [periplasm] + Mn2+ [periplasm] → proton [cytoplasm] + Mn2+ [cytoplasm]

161. D-Mannitol diffusion extracellular to periplasm
   D-Mannitol [extracellular] ⇌ D-Mannitol [periplasm]

162. mannitol transport via PEP:Pyr PTS, periplasmatic
   D-Mannitol [periplasm] + Phosphoenolpyruvate [cytoplasm] → D-Mannitol 1-phosphate [cytoplasm] + Pyruvate [cytoplasm]

163. Menaquinone 7 diffusion extracellular to periplasm
   Menaquinone 7 [extracellular] ⇌ Menaquinone 7 [periplasm]

164. Menaquinone secretion (menaquinone 7), periplasmatic
   Menaquinone 7 [periplasm] → Menaquinone 7 [cytoplasm]

165. Nitrous oxide diffusion extracellular to periplasm
   Nitrous oxide [extracellular] ⇌ Nitrous oxide [periplasm]

166. Sodium diffusion extracellular to periplasm
   Sodium [extracellular] ⇌ Sodium [periplasm]

167. Nitrosochloramphenicol diffusion extracellular to periplasm
   Nitrosochloramphenicol [extracellular] ⇌ Nitrosochloramphenicol [periplasm]

168. Nitrosochloramphenicol transport, reversible, hypothetical reaction, periplasmatic
   Nitrosochloramphenicol [periplasm] ⇌ Nitrosochloramphenicol [cytoplasm]

169. Transport of Ammonium ion, periplasmatic
   Ammonium [periplasm] ⇌ Ammonium [cytoplasm]

170. Ammonium diffusion extracellular to periplasm
   Ammonium [extracellular] ⇌ Ammonium [periplasm]

171. Nitrate diffusion extracellular to periplasm
   Nitrate [extracellular] ⇌ Nitrate [periplasm]

172. nitrate transport via ABC system, periplasmatic, EC 3.6.3.26
   ATP [cytoplasm] + Water [cytoplasm] + Nitrate [periplasm] → ADP [cytoplasm] + proton [cytoplasm] + Nitrate [cytoplasm] + hydrogenphosphate [cytoplasm]

173. Nitric oxide diffusion extracellular to periplasm
   Nitric oxide [extracellular] ⇌ Nitric oxide [periplasm]

174. Nitrazepam, Benzalin, Neozepam diffusion extracellular to periplasm
   Nitrazepam, Benzalin, Neozepam [extracellular] ⇌ Nitrazepam, Benzalin, Neozepam [periplasm]

175. Nitrazepam transport, reversible, hypothetical reaction, periplasmatic
   Nitrazepam, Benzalin, Neozepam [periplasm] ⇌ Nitrazepam, Benzalin, Neozepam [cytoplasm]

176. O2 transport in via diffusion, periplasmatic
   O2 [periplasm] → O2 [cytoplasm]

177. O2 diffusion extracellular to periplasm
   O2 [extracellular] ⇌ O2 [periplasm]

178. octadecanoate (n-C18:0) diffusion extracellular to periplasm
   octadecanoate (n-C18:0) [extracellular] ⇌ octadecanoate (n-C18:0) [periplasm]

179. Octadecanoate transport via proton symport, periplasmatic
   proton [periplasm] + octadecanoate (n-C18:0) [periplasm] → proton [cytoplasm] + octadecanoate (n-C18:0) [cytoplasm]

180. Oxalate secretion by diffusion, periplasmatic
   oxalate(2-) [cytoplasm] → oxalate(2-) [periplasm]

181. oxalate(2-) diffusion extracellular to periplasm
   oxalate(2-) [extracellular] ⇌ oxalate(2-) [periplasm]

182. Protoheme diffusion extracellular to periplasm
   Protoheme [extracellular] ⇌ Protoheme [periplasm]

183. Heme transport via ABC system, periplasmatic
   ATP [cytoplasm] + Water [cytoplasm] + Protoheme [periplasm] → ADP [cytoplasm] + proton [cytoplasm] + Protoheme [cytoplasm] + hydrogenphosphate [cytoplasm]

184. L-phenylalanine diffusion extracellular to periplasm
   L-phenylalanine [extracellular] ⇌ L-phenylalanine [periplasm]

185. L-phenylalanine reversible transport via proton symport, periplasmatic
   proton [periplasm] + L-phenylalanine [periplasm] ⇌ proton [cytoplasm] + L-phenylalanine [cytoplasm]

186. Transport of Orthophosphate, periplasmatic
   proton [periplasm] + hydrogenphosphate [periplasm] ⇌ proton [cytoplasm] + hydrogenphosphate [cytoplasm]

187. hydrogenphosphate diffusion extracellular to periplasm
   hydrogenphosphate [extracellular] ⇌ hydrogenphosphate [periplasm]

188. Diphosphate export via proton symport, periplasmatic
   proton [cytoplasm] + Diphosphate [cytoplasm] → proton [periplasm] + Diphosphate [periplasm]

189. Diphosphate diffusion extracellular to periplasm
   Diphosphate [extracellular] ⇌ Diphosphate [periplasm]

190. L-proline diffusion extracellular to periplasm
   L-proline [extracellular] ⇌ L-proline [periplasm]

191. L-proline transport via ABC system, periplasmatic
   ATP [cytoplasm] + Water [cytoplasm] + L-proline [periplasm] → ADP [cytoplasm] + proton [cytoplasm] + hydrogenphosphate [cytoplasm] + L-proline [cytoplasm]

192. proline transporter, periplasmatic
   Sodium [periplasm] + L-proline [periplasm] ⇌ Sodium [cytoplasm] + L-proline [cytoplasm]

193. Putrescine diffusion extracellular to periplasm
   Putrescine [extracellular] ⇌ Putrescine [periplasm]

194. Putrescine-ABC transport, periplasmatic, EC 3.6.3.31
   ATP [cytoplasm] + Water [cytoplasm] + Putrescine [periplasm] → ADP [cytoplasm] + proton [cytoplasm] + hydrogenphosphate [cytoplasm] + Putrescine [cytoplasm]

195. Salicin diffusion extracellular to periplasm
   Salicin [extracellular] ⇌ Salicin [periplasm]

196. salicin transport via PEP:Pyr PTS, periplasmatic
   Phosphoenolpyruvate [cytoplasm] + Salicin [periplasm] → Pyruvate [cytoplasm] + Salicin 6-phosphate [cytoplasm]

197. D-glucitol diffusion extracellular to periplasm
   D-glucitol [extracellular] ⇌ D-glucitol [periplasm]

198. D sorbitol transport via PEPPyr PTS, periplasmatic
   Phosphoenolpyruvate [cytoplasm] + D-glucitol [periplasm] → Pyruvate [cytoplasm] + D-Sorbitol 6-phosphate [cytoplasm]

199. L-serine diffusion extracellular to periplasm
   L-serine [extracellular] ⇌ L-serine [periplasm]

200. L-serine reversible transport via proton symport, periplasmatic
   proton [periplasm] + L-serine [periplasm] ⇌ proton [cytoplasm] + L-serine [cytoplasm]

201. sulfate diffusion extracellular to periplasm
   sulfate [extracellular] ⇌ sulfate [periplasm]

202. sulfate transport via ABC system, periplasmatic, EC 3.6.3.25
   ATP [cytoplasm] + Water [cytoplasm] + sulfate [periplasm] → ADP [cytoplasm] + proton [cytoplasm] + hydrogenphosphate [cytoplasm] + sulfate [cytoplasm]

203. Spermidine diffusion extracellular to periplasm
   Spermidine [extracellular] ⇌ Spermidine [periplasm]

204. spermidine transport via ABC system, periplasmatic, EC 3.6.3.31
   ATP [cytoplasm] + Water [cytoplasm] + Spermidine [periplasm] → ADP [cytoplasm] + proton [cytoplasm] + hydrogenphosphate [cytoplasm] + Spermidine [cytoplasm]

205. Succinate diffusion extracellular to periplasm
   Succinate [extracellular] ⇌ Succinate [periplasm]

206. succinate transport via proton symport, periplasmatic
   proton [periplasm] + Succinate [periplasm] ⇌ proton [cytoplasm] + Succinate [cytoplasm]

207. Sucrose diffusion extracellular to periplasm
   Sucrose [extracellular] ⇌ Sucrose [periplasm]

208. sucrose transport via PEP:Pyr PTS, periplasmatic
   Phosphoenolpyruvate [cytoplasm] + Sucrose [periplasm] → Pyruvate [cytoplasm] + Sucrose 6-phosphate [cytoplasm]

209. Taurine diffusion extracellular to periplasm
   Taurine [extracellular] ⇌ Taurine [periplasm]

210. taurine transport via ABC system, periplasmatic, EC 3.6.3.36
   ATP [cytoplasm] + Water [cytoplasm] + Taurine [periplasm] → ADP [cytoplasm] + proton [cytoplasm] + hydrogenphosphate [cytoplasm] + Taurine [cytoplasm]

211. Thiamin diffusion extracellular to periplasm
   Thiamin [extracellular] ⇌ Thiamin [periplasm]

212. thiamine transport via ABC system, periplasmatic
   ATP [cytoplasm] + Water [cytoplasm] + Thiamin [periplasm] → ADP [cytoplasm] + proton [cytoplasm] + hydrogenphosphate [cytoplasm] + Thiamin [cytoplasm]

213. Trehalose diffusion extracellular to periplasm
   Trehalose [extracellular] ⇌ Trehalose [periplasm]

214. trehalose transport via PEP:Pyr PTS, periplasmatic, EC 2.7.1.69
   Phosphoenolpyruvate [cytoplasm] + Trehalose [periplasm] → Pyruvate [cytoplasm] + alpha,alpha-Trehalose 6-phosphate [cytoplasm]

215. L-tryptophan diffusion extracellular to periplasm
   L-tryptophan [extracellular] ⇌ L-tryptophan [periplasm]

216. L-tryptophan reversible transport via proton symport, periplasmatic
   proton [periplasm] + L-tryptophan [periplasm] ⇌ proton [cytoplasm] + L-tryptophan [cytoplasm]

217. thiosulfate(2-) diffusion extracellular to periplasm
   thiosulfate(2-) [extracellular] ⇌ thiosulfate(2-) [periplasm]

218. thiosulfate transport via ABC system, periplasmatic, EC 3.6.3.25
   ATP [cytoplasm] + Water [cytoplasm] + thiosulfate(2-) [periplasm] → ADP [cytoplasm] + proton [cytoplasm] + hydrogenphosphate [cytoplasm] + thiosulfate(2-) [cytoplasm]

219. tetradecanoate (n-C14:0) diffusion extracellular to periplasm
   tetradecanoate (n-C14:0) [extracellular] ⇌ tetradecanoate (n-C14:0) [periplasm]

220. Tetradecanoate transport via proton symport, periplasmatic
   proton [periplasm] + tetradecanoate (n-C14:0) [periplasm] → proton [cytoplasm] + tetradecanoate (n-C14:0) [cytoplasm]

221. L-tyrosine diffusion extracellular to periplasm
   L-tyrosine [extracellular] ⇌ L-tyrosine [periplasm]

222. L-tyrosine reversible transport via proton symport, periplasmatic
   proton [periplasm] + L-tyrosine [periplasm] ⇌ proton [cytoplasm] + L-tyrosine [cytoplasm]

223. uracil diffusion extracellular to periplasm
   uracil [extracellular] ⇌ uracil [periplasm]

224. uracil transport in via proton symport, periplasmatic
   proton [periplasm] + uracil [periplasm] → proton [cytoplasm] + uracil [cytoplasm]

225. L-valine diffusion extracellular to periplasm
   L-valine [extracellular] ⇌ L-valine [periplasm]

226. L-valine reversible transport via proton symport, periplasmatic
   proton [periplasm] + L-valine [periplasm] ⇌ proton [cytoplasm] + L-valine [cytoplasm]

227. Xanthine diffusion extracellular to periplasm
   Xanthine [extracellular] ⇌ Xanthine [periplasm]

228. xanthine transport in via proton symport, periplasmatic
   proton [periplasm] + Xanthine [periplasm] ⇌ proton [cytoplasm] + Xanthine [cytoplasm]